A KEGG organism pathway
Organism: Parasphingorhabdus cellanae (Prokaryotes > Bacteria > Alphaproteobacteria > Parasphingorhabdus)
The steps and any description are KEGG's general ones. This genome's genes are matched to them by orthology.
Only part of this genome's gene assignments is listed here.

Reaction sequence 1:
1. Pyruvate => (S)-2-Acetolactate. (S)-2-Acetolactate + CO2 <=> 2 Pyruvate (R00226, EC 2.2.1.6). Catalysed by acetolactate synthase I/II/III large subunit: J4G78_01850, J4G78_14035, J4G78_15000, J4G78_16805; acetolactate synthase I/III small subunit: ilvN (J4G78_01855).
2. (S)-2-Acetolactate <=> 3-Hydroxy-3-methyl-2-oxobutanoic acid (R05071, EC 1.1.1.86). Catalysed by ketol-acid reductoisomerase: ilvC (J4G78_01865).
3. 3-Hydroxy-3-methyl-2-oxobutanoic acid <=> (R)-2,3-Dihydroxy-3-methylbutanoate. (R)-2,3-Dihydroxy-3-methylbutanoate + NADP+ <=> 3-Hydroxy-3-methyl-2-oxobutanoic acid + NADPH + H+ (R04440, EC 1.1.1.86). Catalysed by ketol-acid reductoisomerase: ilvC.
- Alternative to steps 2-3: (S)-2-Acetolactate => (R)-2,3-Dihydroxy-3-methylbutanoate. (R)-2,3-Dihydroxy-3-methylbutanoate + NADP+ <=> (S)-2-Acetolactate + NADPH + H+ (R04439, EC 1.1.1.86). Catalysed by ketol-acid reductoisomerase: ilvC.
4. (R)-2,3-Dihydroxy-3-methylbutanoate => 3-Methyl-2-oxobutanoic acid. (R)-2,3-Dihydroxy-3-methylbutanoate <=> 3-Methyl-2-oxobutanoic acid + H2O (R04441, EC 4.2.1.9). Catalysed by dihydroxy-acid dehydratase: ilvD (J4G78_01490).
5. 3-Methyl-2-oxobutanoic acid => L-Valine. L-Valine + 2-Oxoglutarate <=> 3-Methyl-2-oxobutanoic acid + L-Glutamate (R01214, EC 2.6.1.42). Catalysed by branched-chain amino acid aminotransferase: J4G78_01250.
6. New starting compound: 2-Oxobutanoate => (S)-2-Aceto-2-hydroxybutanoate. Pyruvate + 2-Oxobutanoate <=> (S)-2-Aceto-2-hydroxybutanoate + CO2 (R08648, EC 2.2.1.6). Catalysed by acetolactate synthase I/II/III large subunit: J4G78_01850, J4G78_14035, J4G78_15000, J4G78_16805; acetolactate synthase I/III small subunit: ilvN.
7. (S)-2-Aceto-2-hydroxybutanoate <=> (R)-3-Hydroxy-3-methyl-2-oxopentanoate (R05069, EC 1.1.1.86). Catalysed by ketol-acid reductoisomerase: ilvC.
8. (R)-3-Hydroxy-3-methyl-2-oxopentanoate <=> (R)-2,3-Dihydroxy-3-methylpentanoate. (R)-2,3-Dihydroxy-3-methylpentanoate + NADP+ <=> (R)-3-Hydroxy-3-methyl-2-oxopentanoate + NADPH + H+ (R05068, EC 1.1.1.86). Catalysed by ketol-acid reductoisomerase: ilvC.
9. (R)-2,3-Dihydroxy-3-methylpentanoate => (S)-3-Methyl-2-oxopentanoic acid. (R)-2,3-Dihydroxy-3-methylpentanoate <=> (S)-3-Methyl-2-oxopentanoic acid + H2O (R05070, EC 4.2.1.9). Catalysed by dihydroxy-acid dehydratase: ilvD.
10. (S)-3-Methyl-2-oxopentanoic acid => L-Isoleucine. L-Isoleucine + 2-Oxoglutarate <=> (S)-3-Methyl-2-oxopentanoic acid + L-Glutamate (R02199, EC 2.6.1.42). Catalysed by branched-chain amino acid aminotransferase: J4G78_01250.

Reaction sequence 2:
1. 3-Methyl-2-oxobutanoic acid + Acetyl-CoA => alpha-Isopropylmalate. alpha-Isopropylmalate + CoA <=> Acetyl-CoA + 3-Methyl-2-oxobutanoic acid + H2O (R01213, EC 2.3.3.13). Catalysed by 2-isopropylmalate synthase: leuA (J4G78_01895).
2. alpha-Isopropylmalate <=> (2R,3S)-3-Isopropylmalate. alpha-Isopropylmalate <=> 2-Isopropylmaleate + H2O (R03968, EC 4.2.1.33). Catalysed by 3-isopropylmalate/(R)-2-methylmalate dehydratase large subunit: leuC (J4G78_06180), J4G78_12950; 3-isopropylmalate/(R)-2-methylmalate dehydratase small subunit: leuD (J4G78_06170), leuD (J4G78_12945). Then: (2R,3S)-3-Isopropylmalate <=> 2-Isopropylmaleate + H2O (R04001, EC 4.2.1.33). Catalysed by 3-isopropylmalate/(R)-2-methylmalate dehydratase large subunit: leuC, J4G78_12950; 3-isopropylmalate/(R)-2-methylmalate dehydratase small subunit: leuD.
3. (2R,3S)-3-Isopropylmalate => 4-Methyl-2-oxopentanoate. (2R,3S)-3-Isopropylmalate + NAD+ <=> (2S)-2-Isopropyl-3-oxosuccinate + NADH + H+ (R04426, EC 1.1.1.85). Catalysed by 3-isopropylmalate dehydrogenase: leuB (J4G78_17885). Then: 4-Methyl-2-oxopentanoate + CO2 <=> (2S)-2-Isopropyl-3-oxosuccinate (R01652). Non-enzymatic.

Reaction sequence 3 (genes listed for only part of it):
1. Pyruvate => (R)-2-Methylmalate. Reaction R07399.
2. (R)-2-Methylmalate => 2-Methylmaleate. (R)-2-Methylmalate <=> 2-Methylmaleate + H2O (R03896, EC 4.2.1.35). Catalysed by 3-isopropylmalate/(R)-2-methylmalate dehydratase large subunit: leuC, J4G78_12950; 3-isopropylmalate/(R)-2-methylmalate dehydratase small subunit: leuD.
3. 2-Methylmaleate => D-erythro-3-Methylmalate. 2-Methylmaleate + H2O <=> D-erythro-3-Methylmalate (R03898, EC 4.2.1.35). Catalysed by 3-isopropylmalate/(R)-2-methylmalate dehydratase large subunit: leuC, J4G78_12950; 3-isopropylmalate/(R)-2-methylmalate dehydratase small subunit: leuD.
4. D-erythro-3-Methylmalate => 2-Oxobutanoate. 2-Oxobutanoate + CO2 + NADH + H+ <=> D-erythro-3-Methylmalate + NAD+ (R00994, EC 1.1.1.85). Catalysed by 3-isopropylmalate dehydrogenase: leuB.

Further reactions:
- L-Threonine => 2-Oxobutanoate. L-Threonine <=> 2-Oxobutanoate + Ammonia (R00996, EC 4.3.1.19). Catalysed by threonine dehydratase: J4G78_01440, J4G78_03215, J4G78_07240.
- 3-Methyl-2-oxobutanoic acid => L-Valine. L-Valine + H2O + NAD+ <=> 3-Methyl-2-oxobutanoic acid + Ammonia + NADH + H+ (R01434, EC 1.4.1.9). Catalysed by leucine dehydrogenase: J4G78_17450.
- (S)-3-Methyl-2-oxopentanoic acid => L-Isoleucine. L-Isoleucine + NAD+ + H2O <=> (S)-3-Methyl-2-oxopentanoic acid + Ammonia + NADH + H+ (R02196, EC 1.4.1.9). Catalysed by leucine dehydrogenase: J4G78_17450.
- L-Leucine <=> 4-Methyl-2-oxopentanoate. L-Leucine + H2O + NAD+ <=> 4-Methyl-2-oxopentanoate + Ammonia + NADH + H+ (R01088, EC 1.4.1.9). Catalysed by leucine dehydrogenase: J4G78_17450.
- L-Leucine <=> 4-Methyl-2-oxopentanoate. L-Leucine + 2-Oxoglutarate <=> 4-Methyl-2-oxopentanoate + L-Glutamate (R01090, EC 2.6.1.42). Catalysed by branched-chain amino acid aminotransferase: J4G78_01250.

The pathway described above: Valine, leucine and isoleucine biosynthesis - Parasphingorhabdus cellanae
KEGG pathway parj00290
Class: Metabolism > Amino acid metabolism

Modules complete in this genome:
- Valine/isoleucine biosynthesis, pyruvate => valine / 2-oxobutanoate => isoleucine (M00019)
- Isoleucine biosynthesis, threonine => 2-oxobutanoate => isoleucine (M00570)
- Leucine biosynthesis, 2-oxoisovalerate => 2-oxoisocaproate (M00432)
